Pathway: Lipopolysaccharide biosynthesis - Stenotrophomonas forensis
KEGG pathway sfoe00540
Organism: Stenotrophomonas forensis (Prokaryotes > Bacteria > other Gammaproteobacteria > Stenotrophomonas)
Projected from a reference pathway through KEGG orthologs, so not all of it need apply to this organism.
Only part of this genome's gene assignments is listed here.
Class: Metabolism > Glycan biosynthesis and metabolism

Lipopolysaccharide (LPS) is the major component of the outer membrane of Gram-negative bacteria consisting of three domains: a hydrophobic anchor called lipid A, a non-repeating core oligosaccharide (OS) and a repetitive glycan polymer called O-antigen or O-polysaccharide (O-PS). The enzymes for the biosynthesis of lipid A are well conserved among Gram-negative bacterial species. The core OS connecting lipid A with O-antigen is divided into inner and outer parts. Five core types, K-12 and R1-R4, are identified in Escherichia coli, with the common inner part composed of Kdo (ketodeoxyoctulosonic acid) and Hep (heptose) residues and the outer part made of various sugar residues. O-antigen is the most variable part used for serotyping of pathogenic Escherichia coli, where about 170 types are known. All three domains are involved in toxicity, pathogenicity, antimicrobial resistance and other activities.

## KDO2-lipid A biosynthesis, Raetz pathway, LpxL-LpxM type (module M00060, partly present)
Step 1: UDP-N-acetyl-alpha-D-glucosamine => UDP-3-O-(3-hydroxytetradecanoyl)-N-acetylglucosamine. (3R)-3-Hydroxytetradecanoyl-[acyl-carrier protein] + UDP-N-acetyl-alpha-D-glucosamine <=> Acyl-carrier protein + UDP-3-O-(3-hydroxytetradecanoyl)-N-acetylglucosamine (R04567, EC 2.3.1.129). Catalysed by UDP-N-acetylglucosamine acyltransferase: lpxA (K5L94_07000).
Step 2: UDP-3-O-(3-hydroxytetradecanoyl)-N-acetylglucosamine => UDP-3-O-(3-hydroxytetradecanoyl)-D-glucosamine. UDP-3-O-(3-hydroxytetradecanoyl)-N-acetylglucosamine + H2O <=> UDP-3-O-(3-hydroxytetradecanoyl)-D-glucosamine + Acetate (R04587, EC 3.5.1.108). Catalysed by UDP-3-O-[3-hydroxymyristoyl] N-acetylglucosamine deacetylase: lpxC (K5L94_03225).
Step 3: UDP-3-O-(3-hydroxytetradecanoyl)-D-glucosamine => UDP-2,3-bis(3-hydroxytetradecanoyl)glucosamine. UDP-3-O-(3-hydroxytetradecanoyl)-D-glucosamine + (3R)-3-Hydroxytetradecanoyl-[acyl-carrier protein] <=> UDP-2,3-bis(3-hydroxytetradecanoyl)glucosamine + Acyl-carrier protein (R04550, EC 2.3.1.191). Catalysed by UDP-3-O-[3-hydroxymyristoyl] glucosamine N-acyltransferase: lpxD (K5L94_07010).
Step 4: UDP-2,3-bis(3-hydroxytetradecanoyl)glucosamine => Lipid X. UDP-2,3-bis(3-hydroxytetradecanoyl)glucosamine + H2O <=> UMP + Lipid X (R04549, EC 3.6.1.54). Catalysed by UDP-2,3-diacylglucosamine hydrolase: lpxH (K5L94_04220).
Step 5: UDP-2,3-bis(3-hydroxytetradecanoyl)glucosamine + Lipid X => Lipid A disaccharide. UDP-2,3-bis(3-hydroxytetradecanoyl)glucosamine + Lipid X <=> UDP + Lipid A disaccharide (R04606, EC 2.4.1.182). Catalysed by lipid-A-disaccharide synthase: lpxB (K5L94_06995).
Step 6: Lipid A disaccharide => 2,3,2'3'-Tetrakis(3-hydroxytetradecanoyl)-D-glucosaminyl-1,6-beta-D-glucosamine 1,4'-bisphosphate. ATP + Lipid A disaccharide <=> ADP + 2,3,2'3'-Tetrakis(3-hydroxytetradecanoyl)-D-glucosaminyl-1,6-beta-D-glucosamine 1,4'-bisphosphate (R04657, EC 2.7.1.130). Catalysed by tetraacyldisaccharide 4'-kinase: lpxK (K5L94_07770).
Step 7: 2,3,2'3'-Tetrakis(3-hydroxytetradecanoyl)-D-glucosaminyl-1,6-beta-D-glucosamine 1,4'-bisphosphate => 3-Deoxy-D-manno-octulosonyl-lipid IV(A). 2,3,2'3'-Tetrakis(3-hydroxytetradecanoyl)-D-glucosaminyl-1,6-beta-D-glucosamine 1,4'-bisphosphate + CMP-3-deoxy-D-manno-octulosonate <=> 3-Deoxy-D-manno-octulosonyl-lipid IV(A) + CMP (R04658, EC 2.4.99.12). Catalysed by 3-deoxy-D-manno-octulosonic-acid transferase: waaA (K5L94_18480).
Step 8: 3-Deoxy-D-manno-octulosonyl-lipid IV(A) => KDO2-lipid IVA. 3-Deoxy-D-manno-octulosonyl-lipid IV(A) + CMP-3-deoxy-D-manno-octulosonate <=> KDO2-lipid IVA + CMP (R05074, EC 2.4.99.13). Catalysed by 3-deoxy-D-manno-octulosonic-acid transferase: waaA.
Step 9: KDO2-lipid IVA => Lauroyl-KDO2-lipid IV(A). Reaction R05146.
Step 10: Lauroyl-KDO2-lipid IV(A) => KDO2-lipid A. Reaction R05075.

## Further reactions
* 4'-Dephosphorylated 1-PEtN-KDO-lipid A => H. pylori KDO-lipid A. 4'-Dephosphorylated 1-PEtN-KDO-lipid A + H2O <=> H. pylori KDO-lipid A + (R)-3-(Tetradecanoyloxy)hexadecanoic acid (R12204, EC 3.1.1.-). Catalysed by lipid A 3-O-deacylase: K5L94_19025.
* KDO2-lipid A => 3'-O-Deacylated KDO2-lipid A. KDO2-lipid A + H2O <=> 3'-O-Deacylated KDO2-lipid A + (R)-3-(Tetradecanoyloxy)tetradecanoic acid (R12196, EC 3.1.1.-). Catalysed by lipid A 3-O-deacylase: K5L94_19025.
* 3-Deoxy-D-manno-octulosonyl-lipid IV(A) + CMP-3-deoxy-D-manno-octulosonate <=> Di[3-deoxy-D-manno-octulosonyl]-lipid IV(A) + CMP (R06285, EC 2.4.99.13). Catalysed by 3-deoxy-D-manno-octulosonic-acid transferase: waaA.

## Other genes on the map
* K5L94_06525: O-antigen ligase family protein [K02847; EC 2.4.99.26]
